Arginine and proline metabolism - Pyrobaculum aerophilum
KEGG pathway pai00330
Organism: Pyrobaculum aerophilum (Prokaryotes > Archaea > Thermoproteota > Pyrobaculum)
The steps and any description are KEGG's general ones. This genome's genes are matched to them by orthology.
Class: Metabolism > Amino acid metabolism

Polyamine biosynthesis, arginine => agmatine => putrescine => spermidine (module M00133, partly present)
1) L-Arginine => Agmatine. Reaction R00566. No gene is listed for this step.
2) Agmatine => Putrescine. Agmatine + H2O <=> Putrescine + Urea (R01157, EC 3.5.3.11). Catalysed by agmatinase: PAE2260.
3) New starting compound: S-Adenosyl-L-methionine => S-Adenosylmethioninamine. S-Adenosyl-L-methionine + H+ <=> S-Adenosylmethioninamine + CO2 (R00178, EC 4.1.1.50). Catalysed by S-adenosylmethionine decarboxylase: PAE1490, PAE1749.
4) S-Adenosylmethioninamine + Putrescine => Spermidine. S-Adenosylmethioninamine + Putrescine <=> 5'-Methylthioadenosine + Spermidine (R01920, EC 2.5.1.16). Catalysed by spermidine synthase: PAE1203.

Further reactions
N4-Acetylaminobutanal => 4-Acetamidobutanoate. N4-Acetylaminobutanal + NAD+ + H2O <=> 4-Acetamidobutanoate + NADH + H+ (R05050, EC 1.2.1.3). Catalysed by aldehyde dehydrogenase (NAD+): PAE2480.
(S)-1-Pyrroline-5-carboxylate <=> L-Proline. L-Proline + NADP+ <=> (S)-1-Pyrroline-5-carboxylate + NADPH + H+ (R01251, EC 1.5.1.2). Catalysed by pyrroline-5-carboxylate reductase: PAE1917.
(S)-1-Pyrroline-5-carboxylate <=> L-Proline. L-Proline + NAD+ <=> (S)-1-Pyrroline-5-carboxylate + NADH + H+ (R01248, EC 1.5.1.2). Catalysed by pyrroline-5-carboxylate reductase: PAE1917.
4-Aminobutyraldehyde => 4-Aminobutanoate. 4-Aminobutyraldehyde + NADP+ + H2O <=> 4-Aminobutanoate + NADPH + H+ (R01986, EC 1.2.1.3). Catalysed by aldehyde dehydrogenase (NAD+): PAE2480.
4-Aminobutyraldehyde => 4-Aminobutanoate. 4-Aminobutyraldehyde + NAD+ + H2O <=> 4-Aminobutanoate + NADH + H+ (R02549, EC 1.2.1.3). Catalysed by aldehyde dehydrogenase (NAD+): PAE2480.
N-Methylhydantoin <=> N-Carbamoylsarcosine. ATP + N-Methylhydantoin + 2 H2O <=> ADP + Orthophosphate + N-Carbamoylsarcosine (R03187, EC 3.5.2.14). Catalysed by N-methylhydantoinase A: PAE2030; N-methylhydantoinase B: PAE2028.
L-1-Pyrroline-3-hydroxy-5-carboxylate => Hydroxyproline. Hydroxyproline + NAD+ <=> L-1-Pyrroline-3-hydroxy-5-carboxylate + NADH + H+ (R03291, EC 1.5.1.2). Catalysed by pyrroline-5-carboxylate reductase: PAE1917.
L-1-Pyrroline-3-hydroxy-5-carboxylate => Hydroxyproline. Hydroxyproline + NADP+ <=> L-1-Pyrroline-3-hydroxy-5-carboxylate + NADPH + H+ (R03293, EC 1.5.1.2). Catalysed by pyrroline-5-carboxylate reductase: PAE1917.
L-erythro-4-Hydroxyglutamate => (4R)-4-Hydroxy-2-oxoglutarate. L-erythro-4-Hydroxyglutamate + 2-Oxoglutarate <=> (4R)-4-Hydroxy-2-oxoglutarate + L-Glutamate (R05052, EC 2.6.1.1). Catalysed by aspartate aminotransferase: PAE1964, PAE2251.
D-Proline => 1-Pyrroline-2-carboxylate. D-Proline + Acceptor <=> 1-Pyrroline-2-carboxylate + Reduced acceptor (R09496, EC 1.5.99.13). Catalysed by D-proline dehydrogenase: PAE2095.
